Protein modification > glycosylation > N-linked glycosylation > paucimannosidic N-glycan formation > beta-N-acetylhexosaminidase (HEXO)
Lotus japonicus, MapMan bin assignment (PLAZA 5.0)

Identifier: 18.1.1.7.1
Parent bin: Protein modification > glycosylation > N-linked glycosylation > paucimannosidic N-glycan formation

Genes assigned to this bin (3):
- Lj1g0006572
- Lj3g0011591
- Lj5g0009511
